Thymidylate biosynthesis in Aquisediminimonas profunda DS48-3

Genome GCF_019443285.1 (Alphaproteobacteria); 4 of 7 orthologous groups present.

- Dcd, dCTP deaminase (COG0717; EC 3.5.4.13): K0O24_RS07800 (WP_219895269.1, 184 aa)
- Dut, dUTP pyrophosphatase (dUTPase) (COG0756; EC 3.6.1.23): K0O24_RS09735 (WP_219892549.1, 149 aa)
- ThyA, Thymidylate synthase (COG0207; EC 2.1.1.45): K0O24_RS01765 (WP_219894123.1, 264 aa)
- Tmk, Thymidylate kinase (COG0125; EC 2.7.4.9): K0O24_RS00440 (WP_219893894.1, 228 aa), K0O24_RS00450 (WP_219893896.1, 239 aa), K0O24_RS12700 (WP_219893098.1, 207 aa)
Not found in this genome: NrdD (COG1328), Dut2 (COG4508), ThyX (COG1351)
